A KEGG organism pathway
Organism: Thalassotalea psychrophila (Prokaryotes > Bacteria > other Gammaproteobacteria > Thalassotalea)
Derived from the reference map by orthology, which does not show that the pathway is active here.
Only part of this genome's gene assignments is listed here.

[Reaction sequence 1]
1) UDP => dUDP. dUDP + Thioredoxin disulfide + H2O <=> Thioredoxin + UDP (R02018, EC 1.17.4.1). Catalysed by ribonucleoside-diphosphate reductase alpha chain: nrdA (RGQ13_12100); ribonucleoside-diphosphate reductase beta chain: nrdB (RGQ13_12105).
2) dUDP <=> dUTP. ATP + dUDP <=> ADP + dUTP (R02331, EC 2.7.4.6). Catalysed by nucleoside-diphosphate kinase: ndk (RGQ13_15845).
3) dUTP => dUMP. dUTP + H2O <=> dUMP + Diphosphate (R02100, EC 3.6.1.23). Catalysed by dUTP diphosphatase: dut (RGQ13_17655).
4) dUMP => dTMP. dUMP + 5,10-Methylenetetrahydrofolate <=> Dihydrofolate + dTMP (R02101, EC 2.1.1.45). Catalysed by thymidylate synthase: RGQ13_04900.
5) dTMP => dTDP. ATP + dTMP <=> ADP + dTDP (R02094, EC 2.7.4.9). Catalysed by dTMP kinase: tmk (RGQ13_11945).
6) dTDP <=> dTTP. ATP + dTDP <=> ADP + dTTP (R02093, EC 2.7.4.6). Catalysed by nucleoside-diphosphate kinase: ndk.

[Reaction sequence 2]
1) UMP <=> UDP. ATP + UMP <=> ADP + UDP (R00158, EC 2.7.4.22). Catalysed by uridylate kinase: pyrH (RGQ13_06830).
2) UDP <=> UTP. ATP + UDP <=> ADP + UTP (R00156, EC 2.7.4.6). Catalysed by nucleoside-diphosphate kinase: ndk.
3) UTP => CTP. ATP + UTP + Ammonia <=> ADP + Orthophosphate + CTP (R00571, EC 6.3.4.2). Catalysed by CTP synthase: RGQ13_15220. Alternatively: ATP + UTP + L-Glutamine + H2O <=> ADP + Orthophosphate + CTP + L-Glutamate (R00573, EC 6.3.4.2). Catalysed by CTP synthase: RGQ13_15220.
4) CTP <=> CDP. ATP + CDP <=> ADP + CTP (R00570, EC 2.7.4.6). Catalysed by nucleoside-diphosphate kinase: ndk.

[Reaction sequence 3]
1) ADP => dADP. dADP + Thioredoxin disulfide + H2O <=> Thioredoxin + ADP (R02017, EC 1.17.4.1). Catalysed by ribonucleoside-diphosphate reductase alpha chain: nrdA; ribonucleoside-diphosphate reductase beta chain: nrdB.
2) dADP => dATP. ATP + dADP <=> ADP + dATP (R01137, EC 2.7.4.6). Catalysed by nucleoside-diphosphate kinase: ndk.
3) New starting compound: GDP => dGDP. dGDP + Thioredoxin disulfide + H2O <=> GDP + Thioredoxin (R02019, EC 1.17.4.1). Catalysed by ribonucleoside-diphosphate reductase alpha chain: nrdA; ribonucleoside-diphosphate reductase beta chain: nrdB.
4) dGDP => dGTP. ATP + dGDP <=> ADP + dGTP (R01857, EC 2.7.4.6). Catalysed by nucleoside-diphosphate kinase: ndk.
5) New starting compound: CDP => dCDP. dCDP + Thioredoxin disulfide + H2O <=> Thioredoxin + CDP (R02024, EC 1.17.4.1). Catalysed by ribonucleoside-diphosphate reductase alpha chain: nrdA; ribonucleoside-diphosphate reductase beta chain: nrdB.
6) dCDP <=> dCTP. ATP + dCDP <=> ADP + dCTP (R02326, EC 2.7.4.6). Catalysed by nucleoside-diphosphate kinase: ndk.
7) New starting compound: UDP => dUDP. Reaction R02018 (nrdA, nrdB), as in step 1 of reaction sequence 1.
8) dUDP <=> dUTP. Reaction R02331 (ndk), as in step 2 of reaction sequence 1.

[Reaction sequence 4]
1) L-Glutamine => Carbamoyl phosphate. 2 ATP + L-Glutamine + HCO3- + H2O <=> 2 ADP + Orthophosphate + L-Glutamate + Carbamoyl phosphate (R00575, EC 6.3.5.5). Catalysed by carbamoyl-phosphate synthase large subunit: carB (RGQ13_12370); carbamoyl-phosphate synthase small subunit: carA (RGQ13_12375).
2) Carbamoyl phosphate => N-Carbamoyl-L-aspartate. Carbamoyl phosphate + L-Aspartate <=> Orthophosphate + N-Carbamoyl-L-aspartate (R01397, EC 2.1.3.2). Catalysed by aspartate carbamoyltransferase catalytic subunit: RGQ13_02525.
3) N-Carbamoyl-L-aspartate <=> (S)-Dihydroorotate. (S)-Dihydroorotate + H2O <=> N-Carbamoyl-L-aspartate (R01993, EC 3.5.2.3). Catalysed by dihydroorotase: pyrC (RGQ13_10195), RGQ13_10295.
4) (S)-Dihydroorotate <=> Orotate. (S)-Dihydroorotate + Fumarate <=> Orotate + Succinate (R01867, EC 1.3.98.1). Catalysed by dihydroorotate dehydrogenase (fumarate): RGQ13_15595. Alternatively: (S)-Dihydroorotate + Quinone <=> Orotate + Hydroquinone (R01868, EC 1.3.5.2). Catalysed by dihydroorotate dehydrogenase: pyrD (RGQ13_11815).
5) Orotate + 5-Phospho-alpha-D-ribose 1-diphosphate <=> Orotidine 5'-phosphate. Orotidine 5'-phosphate + Diphosphate <=> Orotate + 5-Phospho-alpha-D-ribose 1-diphosphate (R01870, EC 2.4.2.10). Catalysed by orotate phosphoribosyltransferase: pyrE (RGQ13_01770).
6) Orotidine 5'-phosphate => UMP. Orotidine 5'-phosphate <=> UMP + CO2 (R00965, EC 4.1.1.23). Catalysed by orotidine-5'-phosphate decarboxylase: pyrF (RGQ13_12040).

[Further reactions]
  Uracil => UMP. UMP + Diphosphate <=> Uracil + 5-Phospho-alpha-D-ribose 1-diphosphate (R00966, EC 2.4.2.9). Catalysed by uracil phosphoribosyltransferase: upp (RGQ13_12640).
  UMP => Uridine. UMP + H2O <=> Uridine + Orthophosphate (R00963, EC 3.1.3.5). Catalysed by 5'/3'-nucleotidase: surE (RGQ13_15185).
  Uridine => UMP. ATP + Uridine <=> ADP + UMP (R00964, EC 2.7.1.48). Catalysed by uridine kinase: udk (RGQ13_10810).
  UMP => Uracil. UMP + H2O <=> Uracil + D-Ribose 5-phosphate (R12955, EC 3.2.2.10). Catalysed by pyrimidine/purine-5'-nucleotide nucleosidase: ppnN (RGQ13_06975).
  Uridine => UMP. UTP + Uridine <=> UDP + UMP (R00967). Catalysed by uridine kinase: udk.
  Uridine => UMP. GTP + Uridine <=> GDP + UMP (R00968, EC 2.7.1.48). Catalysed by uridine kinase: udk.
  Uridine => UMP. ITP + Uridine <=> IDP + UMP (R00970). Catalysed by uridine kinase: udk.
  Uridine => UMP. dGTP + Uridine <=> dGDP + UMP (R01880). Catalysed by uridine kinase: udk.
  Uridine => UMP. dTTP + Uridine <=> dTDP + UMP (R02097). Catalysed by uridine kinase: udk.
  Uridine => UMP. dCTP + Uridine <=> dCDP + UMP (R02327). Catalysed by uridine kinase: udk.
  Uridine => UMP. dUTP + Uridine <=> dUDP + UMP (R02332). Catalysed by uridine kinase: udk.
  dUMP => dUDP. ATP + dUMP <=> ADP + dUDP (R02098, EC 2.7.4.9). Catalysed by dTMP kinase: tmk.
  dUMP => Deoxyuridine. dUMP + H2O <=> Deoxyuridine + Orthophosphate (R02102, EC 3.1.3.5, 3.1.3.89). Catalysed by 5'/3'-nucleotidase: surE; 5'-deoxynucleotidase: yfbR (RGQ13_11450).
  Deoxyuridine => dUMP. ATP + Deoxyuridine <=> ADP + dUMP (R02099, EC 2.7.1.21). Catalysed by thymidine kinase: RGQ13_10825.
  Deoxyuridine <=> Uracil. Deoxyuridine + Orthophosphate <=> Uracil + 2-Deoxy-D-ribose 1-phosphate (R02484, EC 2.4.2.4). Catalysed by thymidine phosphorylase: deoA (RGQ13_19530).
  dTMP => Thymidine. dTMP + H2O <=> Thymidine + Orthophosphate (R01569, EC 3.1.3.5, 3.1.3.89). Catalysed by 5'/3'-nucleotidase: surE; 5'-deoxynucleotidase: yfbR.
  Thymidine => dTMP. ATP + Thymidine <=> ADP + dTMP (R01567, EC 2.7.1.21). Catalysed by thymidine kinase: RGQ13_10825.
  dTMP => Thymine. dTMP + H2O <=> Thymine + 2-Deoxy-D-ribose 1-phosphate (R12956, EC 3.2.2.10). Catalysed by pyrimidine/purine-5'-nucleotide nucleosidase: ppnN.
  Thymidine <=> Thymine + 2-Deoxy-D-ribose 1-phosphate. Thymidine + Orthophosphate <=> Thymine + 2-Deoxy-D-ribose 1-phosphate (R01570, EC 2.4.2.4). Catalysed by thymidine phosphorylase: deoA.
  dTTP => dTMP. dTTP + H2O <=> dTMP + Diphosphate (R11323, EC 3.6.1.9). Catalysed by nucleoside triphosphate diphosphatase: mazG (RGQ13_15235).
  UTP => UMP. UTP + H2O <=> UMP + Diphosphate (R00662, EC 3.6.1.9). Catalysed by nucleoside triphosphate diphosphatase: mazG.
  UTP => dUTP. UTP + Formate <=> dUTP + CO2 + H2O (R11635, EC 1.1.98.6). Catalysed by ribonucleoside-triphosphate reductase (formate): nrdD (RGQ13_11805).
  CTP => CMP. CTP + H2O <=> CMP + Diphosphate (R00515, EC 3.6.1.9). Catalysed by nucleoside triphosphate diphosphatase: mazG.
  CMP => Cytosine. CMP + H2O <=> Cytosine + D-Ribose 5-phosphate (R00510, EC 3.2.2.10). Catalysed by pyrimidine/purine-5'-nucleotide nucleosidase: ppnN.
  Cytidine => CMP. ATP + Cytidine <=> ADP + CMP (R00513, EC 2.7.1.48). Catalysed by uridine kinase: udk.
  CMP => Cytidine. CMP + H2O <=> Cytidine + Orthophosphate (R00511, EC 3.1.3.5). Catalysed by 5'/3'-nucleotidase: surE.
  Cytidine => CMP. UTP + Cytidine <=> UDP + CMP (R00516). Catalysed by uridine kinase: udk.
  CMP <=> CDP. ATP + CMP <=> ADP + CDP (R00512, EC 2.7.4.25). Catalysed by CMP/dCMP kinase: cmk (RGQ13_12065).
  dCMP => Deoxycytidine. dCMP + H2O <=> Deoxycytidine + Orthophosphate (R01664, EC 3.1.3.5, 3.1.3.89). Catalysed by 5'/3'-nucleotidase: surE; 5'-deoxynucleotidase: yfbR.
  dCMP <=> dCDP. ATP + dCMP <=> ADP + dCDP (R01665, EC 2.7.4.25). Catalysed by CMP/dCMP kinase: cmk.
  2'-Deoxy-5-hydroxymethylcytidine-5'-diphosphate => 2'-Deoxy-5-hydroxymethylcytidine-5'-triphosphate. 2'-Deoxy-5-hydroxymethylcytidine-5'-diphosphate + ATP <=> 2'-Deoxy-5-hydroxymethylcytidine-5'-triphosphate + ADP (R00139, EC 2.7.4.6). Catalysed by nucleoside-diphosphate kinase: ndk.
  Deoxycytidine => Deoxyuridine. Deoxycytidine + H2O <=> Deoxyuridine + Ammonia (R02485, EC 3.5.4.5). Catalysed by cytidine deaminase: RGQ13_19535.
  dCTP => dUTP. dCTP + H2O <=> dUTP + Ammonia (R02325, EC 3.5.4.13). Catalysed by dCTP deaminase: dcd (RGQ13_08880).
  Cytidine => CMP. GTP + Cytidine <=> GDP + CMP (R00517, EC 2.7.1.48). Catalysed by uridine kinase: udk.
  Cytidine => CMP. dATP + Cytidine <=> dADP + CMP (R01548). Catalysed by uridine kinase: udk.
  Cytidine => Uridine. Cytidine + H2O <=> Uridine + Ammonia (R01878, EC 3.5.4.5). Catalysed by cytidine deaminase: RGQ13_19535.
  Cytidine => CMP. dGTP + Cytidine <=> dGDP + CMP (R02091). Catalysed by uridine kinase: udk.
  Cytidine => CMP. dCTP + Cytidine <=> dCDP + CMP (R02371). Catalysed by uridine kinase: udk.
  Cytidine => CMP. dUTP + Cytidine <=> dUDP + CMP (R02372). Catalysed by uridine kinase: udk.
  CTP => dCTP. CTP + Formate <=> dCTP + CO2 + H2O (R11636, EC 1.1.98.6). Catalysed by ribonucleoside-triphosphate reductase (formate): nrdD.
  3'-UMP => Uridine. 3'-UMP + H2O <=> Uridine + Orthophosphate (R01877, EC 3.1.3.6). Catalysed by 5'/3'-nucleotidase: surE.
  3'-CMP => Cytidine. 3'-CMP + H2O <=> Cytidine + Orthophosphate (R02370, EC 3.1.3.6). Catalysed by 5'/3'-nucleotidase: surE.

This pathway is Pyrimidine metabolism - Thalassotalea psychrophila.
KEGG pathway tpsy00240
Class: Metabolism > Nucleotide metabolism

[Modules complete in this genome]
  Pyrimidine ribonucleotide biosynthesis, UMP => UDP/UTP,CDP/CTP (M00052)
  Deoxyribonucleotide biosynthesis, ADP/GDP/CDP/UDP => dATP/dGTP/dCTP/dUTP (M00053)
  Pyrimidine deoxyribonucleotide biosynthesis, UDP => dTTP (M00938)
